A KEGG organism pathway
Organism: Sulfurospirillum deleyianum (Prokaryotes > Bacteria > Campylobacterota > Sulfurospirillum)
Derived from the reference map by orthology, which does not show that the pathway is active here.

## Interactions and regulation (reference wiring, genes placed by orthology)
  Sdel_1989 [cheA]/Sdel_0205 [cheA] activates Sdel_1993 [cheY]/Sdel_1763 [cheY]/Sdel_1980 [cheY], Sdel_0836 [cheB]/Sdel_1985 [cheB] and Sdel_0204 [cheV] by phosphorylation.
  Sdel_0836 [cheB]/Sdel_1985 [cheB] activates and inhibits Sdel_0631 [mcp] group (Sdel_0631 [mcp], Sdel_0112 [mcp], Sdel_0262 [mcp], Sdel_0113 [mcp], Sdel_0819 [mcp], Sdel_1073 [mcp], Sdel_1205 [mcp], Sdel_1432 [mcp], Sdel_1434 [mcp], Sdel_1826 [mcp], Sdel_1930 [mcp], Sdel_1860 [mcp], Sdel_2141 [mcp], Sdel_2256 [mcp], Sdel_1931 [mcp], Sdel_1991 [mcp]) by demethylation.
  Sdel_0631 [mcp] group activates the complex of Sdel_1992 [cheW]/Sdel_0206 [cheW] + Sdel_1989 [cheA]/Sdel_0205 [cheA].
  Sdel_1993 [cheY]/Sdel_1763 [cheY]/Sdel_1980 [cheY] acts indirectly on the complex of Sdel_0540 [fliN]/Sdel_0298 [fliN] + Sdel_0297 [fliM] + Sdel_0219 [fliG].
  Sdel_1993 [cheY]/Sdel_1763 [cheY]/Sdel_1980 [cheY] dissociates from Sdel_1981 [cheC].
  Sdel_1981 [cheC] binds Sdel_1986 [cheD].
  Sdel_1986 [cheD] activates Sdel_0631 [mcp] group.
  The complex of Sdel_0540 [fliN]/Sdel_0298 [fliN] + Sdel_0297 [fliM] + Sdel_0219 [fliG] acts indirectly on the complex of Sdel_1168 [motA] + Sdel_1169 [motB]/Sdel_1217 [motB].
  Sdel_0835 [cheR]/Sdel_1988 [cheR] activates and inhibits Sdel_0631 [mcp] group by methylation.
  Sdel_0540 [fliN]/Sdel_0298 [fliN] inhibits Sdel_1993 [cheY]/Sdel_1763 [cheY]/Sdel_1980 [cheY] by dephosphorylation.

## Genes
  Sdel_0631: chemotaxis sensory transducer [K03406]
  Sdel_0112: chemotaxis sensory transducer [K03406]
  Sdel_0262: chemotaxis sensory transducer [K03406]
  Sdel_0113: chemotaxis sensory transducer [K03406]
  Sdel_0819: chemotaxis sensory transducer [K03406]
  Sdel_1073: chemotaxis sensory transducer [K03406]
  Sdel_1205: chemotaxis sensory transducer [K03406]
  Sdel_1432: chemotaxis sensory transducer [K03406]
  Sdel_1434: chemotaxis sensory transducer [K03406]
  Sdel_1826: chemotaxis sensory transducer [K03406]
  Sdel_1930: chemotaxis sensory transducer [K03406]
  Sdel_1860: chemotaxis sensory transducer [K03406]
  Sdel_2141: chemotaxis sensory transducer [K03406]
  Sdel_2256: chemotaxis sensory transducer [K03406]
  Sdel_1931: chemotaxis sensory transducer [K03406]
  Sdel_1991: chemotaxis sensory transducer [K03406]
  Sdel_1989: ATP-binding region ATPase domain protein [K03407; EC 2.7.13.3]
  Sdel_0205: CheW domain protein [K03407; EC 2.7.13.3]
  Sdel_1992: CheW domain protein [K03408]
  Sdel_0206: CheW domain protein [K03408]
  Sdel_1993: response regulator receiver [K03413]
  Sdel_1763: response regulator receiver [K03413]
  Sdel_1980: response regulator receiver [K03413]
  Sdel_1981: conserved hypothetical protein [K03410]
  Sdel_0836: Protein-glutamate methylesterase [K03412; EC 3.1.1.61, 3.5.1.44]
  Sdel_1985: Protein-glutamate methylesterase [K03412; EC 3.1.1.61, 3.5.1.44]
  Sdel_0204: CheW domain protein [K03415]
  Sdel_1986: CheD family protein [K03411; EC 3.5.1.44]
  Sdel_0835: Protein-glutamate O-methyltransferase [K00575; EC 2.1.1.80]
  Sdel_1988: Protein-glutamate O-methyltransferase [K00575; EC 2.1.1.80]
  Sdel_0219: flagellar motor switch protein FliG [K02410]
  Sdel_0297: flagellar motor switch protein FliM [K02416]
  Sdel_0540: surface presentation of antigens (SPOA) protein [K02417]
  Sdel_0298: flagellar motor switch protein FliN [K02417]
  Sdel_1168: MotA/TolQ/ExbB proton channel [K02556]
  Sdel_1169: OmpA/MotB domain protein [K02557]
  Sdel_1217: OmpA/MotB domain protein [K02557]

Name of this pathway: Bacterial chemotaxis - Sulfurospirillum deleyianum
KEGG pathway sdl02030
Class: Cellular Processes > Cell motility
